Pinene, camphor and geraniol degradation - Aminobacter niigataensis
KEGG pathway anj00907
Organism: Aminobacter niigataensis (Prokaryotes > Bacteria > Alphaproteobacteria > Aminobacter)
The steps and any description are KEGG's general ones. This genome's genes are matched to them by orthology.
Class: Metabolism > Metabolism of terpenoids and polyketides

## Reactions
- (2E)-5-Methylhexa-2,4-dienoyl-CoA => 3-Hydroxy-5-methylhex-4-enoyl-CoA. (2E)-5-Methylhexa-2,4-dienoyl-CoA + H2O <=> 3-Hydroxy-5-methylhex-4-enoyl-CoA (R08093, EC 4.2.1.17). Catalysed by enoyl-CoA hydratase: fadB (AMD1_5159); 3-hydroxyacyl-CoA dehydrogenase / enoyl-CoA hydratase / 3-hydroxybutyryl-CoA epimerase: AMD1_4939.
- 3-Hydroxy-5-methylhex-4-enoyl-CoA => 5-Methyl-3-oxo-4-hexenoyl-CoA. 3-Hydroxy-5-methylhex-4-enoyl-CoA + NAD+ <=> 5-Methyl-3-oxo-4-hexenoyl-CoA + NADH + H+ (R08094, EC 1.1.1.35). Catalysed by 3-hydroxyacyl-CoA dehydrogenase / enoyl-CoA hydratase / 3-hydroxybutyryl-CoA epimerase: AMD1_4939.
- cis-2-Methyl-5-isopropylhexa-2,5-dienoyl-CoA => 3-Hydroxy-2,6-dimethyl-5-methylene-heptanoyl-CoA. cis-2-Methyl-5-isopropylhexa-2,5-dienoyl-CoA + H2O <=> 3-Hydroxy-2,6-dimethyl-5-methylene-heptanoyl-CoA (R06411, EC 4.2.1.17). Catalysed by enoyl-CoA hydratase: fadB; 3-hydroxyacyl-CoA dehydrogenase / enoyl-CoA hydratase / 3-hydroxybutyryl-CoA epimerase: AMD1_4939.
- trans-2-Methyl-5-isopropylhexa-2,5-dienoyl-CoA => 3-Hydroxy-2,6-dimethyl-5-methylene-heptanoyl-CoA. trans-2-Methyl-5-isopropylhexa-2,5-dienoyl-CoA + H2O <=> 3-Hydroxy-2,6-dimethyl-5-methylene-heptanoyl-CoA (R06412, EC 4.2.1.17). Catalysed by enoyl-CoA hydratase: fadB; 3-hydroxyacyl-CoA dehydrogenase / enoyl-CoA hydratase / 3-hydroxybutyryl-CoA epimerase: AMD1_4939.
